Pathway: Alanine, aspartate and glutamate metabolism - Cucurbita moschata (crookneck pumpkin)
KEGG pathway cmos00250
Organism: Cucurbita moschata (crookneck pumpkin) (Eukaryotes > Plants > Eudicots > Cucumber family)
Genes are placed on KEGG's reference pathway by orthology. The organism may not use every step.
Class: Metabolism > Amino acid metabolism

GABA (gamma-Aminobutyrate) shunt (module M00027, complete in this genome)
1. L-Glutamate => 4-Aminobutanoate. L-Glutamate <=> 4-Aminobutanoate + CO2 (R00261, EC 4.1.1.15). Catalysed by glutamate decarboxylase: 111430884, 111444770, 111445320, 111445635, 111452411, 111457631, 111463243.
2. 4-Aminobutanoate <=> Succinate semialdehyde. 4-Aminobutanoate + Pyruvate <=> Succinate semialdehyde + L-Alanine (R10178, EC 2.6.1.96). Catalysed by 4-aminobutyrate---pyruvate transaminase: 111437539, 111437540, 111437541, 111437542, 111437544, 111442867, 111445807, 111447381.
3. Succinate semialdehyde => Succinate. Succinate semialdehyde + NAD+ + H2O <=> Succinate + NADH + H+ (R00713, EC 1.2.1.24). Catalysed by succinate-semialdehyde dehydrogenase, mitochondrial: 111448470, 111451231.

Further reactions
L-Glutamate <=> Ammonia + 2-Oxoglutarate. L-Glutamate + NAD+ + H2O <=> 2-Oxoglutarate + Ammonia + NADH + H+ (R00243, EC 1.4.1.3). Catalysed by glutamate dehydrogenase (NAD(P)+): 111432386, 111435725, 111447427, 111453621, 111459284.
L-Glutamine + 2-Oxoglutarate => L-Glutamate. 2 L-Glutamate + NAD+ <=> L-Glutamine + 2-Oxoglutarate + NADH + H+ (R00093, EC 1.4.1.14). Catalysed by glutamate synthase (NADH): 111430634, 111449255.
L-Glutamate <=> Ammonia + 2-Oxoglutarate. L-Glutamate + NADP+ + H2O <=> 2-Oxoglutarate + Ammonia + NADPH + H+ (R00248, EC 1.4.1.3, 1.4.1.4). Catalysed by glutamate dehydrogenase (NAD(P)+): 111432386, 111435725, 111447427, 111453621, 111459284; glutamate dehydrogenase (NADP+): 111452378, 111457758.
L-Glutamate => L-Glutamine. ATP + L-Glutamate + Ammonia <=> ADP + Orthophosphate + L-Glutamine (R00253, EC 6.3.1.2). Catalysed by glutamine synthetase: 111442036, 111445062, 111452036, 111452037, 111455898, 111456578, 111457435, 111461050.
L-Glutamine => Ammonia + L-Glutamate. L-Glutamine + H2O <=> L-Glutamate + Ammonia (R00256, EC 6.3.5.5). Catalysed by carbamoyl-phosphate synthase large subunit: 111442971, 111446274; carbamoyl-phosphate synthase small subunit: 111451135, 111458831.
L-Glutamine => Carbamoyl phosphate. 2 ATP + L-Glutamine + HCO3- + H2O <=> 2 ADP + Orthophosphate + L-Glutamate + Carbamoyl phosphate (R00575, EC 6.3.5.5). Catalysed by carbamoyl-phosphate synthase large subunit: 111442971, 111446274; carbamoyl-phosphate synthase small subunit: 111451135, 111458831.
2-Oxoglutaramate => 2-Oxoglutarate. 2-Oxoglutaramate + H2O <=> 2-Oxoglutarate + Ammonia (R00269, EC 3.5.1.3). Catalysed by omega-amidase: 111443228, 111445858.
L-Glutamine => D-Glucosamine 6-phosphate. L-Glutamine + D-Fructose 6-phosphate <=> L-Glutamate + D-Glucosamine 6-phosphate (R00768, EC 2.6.1.16). Catalysed by glutamine---fructose-6-phosphate transaminase (isomerizing): 111450494.
L-Glutamine => 5-Phosphoribosylamine. 5-Phosphoribosylamine + Diphosphate + L-Glutamate <=> L-Glutamine + 5-Phospho-alpha-D-ribose 1-diphosphate + H2O (R01072, EC 2.4.2.14). Catalysed by amidophosphoribosyltransferase: 111448495, 111451867.
(S)-1-Pyrroline-5-carboxylate <=> L-Glutamate. (S)-1-Pyrroline-5-carboxylate + NAD+ + 2 H2O <=> L-Glutamate + NADH + H+ (R00707, EC 1.2.1.88). Catalysed by 1-pyrroline-5-carboxylate dehydrogenase: 111431426.
(S)-1-Pyrroline-5-carboxylate <=> L-Glutamate. (S)-1-Pyrroline-5-carboxylate + NADP+ + 2 H2O <=> L-Glutamate + NADPH + H+ (R00708, EC 1.2.1.88). Catalysed by 1-pyrroline-5-carboxylate dehydrogenase: 111431426.
L-Alanine <=> Pyruvate. L-Alanine + 2-Oxoglutarate <=> Pyruvate + L-Glutamate (R00258, EC 2.6.1.2). Catalysed by alanine transaminase: 111456238, 111457715, 111464176; glutamate--glyoxylate aminotransferase: 111449625, 111458746, 111458747, 111462665.
L-Alanine => Pyruvate. L-Alanine + Glyoxylate <=> Pyruvate + Glycine (R00369, EC 2.6.1.44). Catalysed by alanine-glyoxylate transaminase / (R)-3-amino-2-methylpropionate-pyruvate transaminase: 111436070, 111447048, 111453426, 111457536; alanine-glyoxylate transaminase / serine-glyoxylate transaminase / serine-pyruvate transaminase: 111435339, 111448151, 111461366; glutamate--glyoxylate aminotransferase: 111449625, 111458746, 111458747, 111462665.
2-Oxosuccinamate => Oxaloacetate. 2-Oxosuccinamate + H2O <=> Oxaloacetate + Ammonia (R00348, EC 3.5.1.3). Catalysed by omega-amidase: 111443228, 111445858.
L-Aspartate <=> Oxaloacetate. L-Aspartate + 2-Oxoglutarate <=> Oxaloacetate + L-Glutamate (R00355, EC 2.6.1.1). Catalysed by aspartate aminotransferase, chloroplastic: 111454435, 111462770; aspartate aminotransferase, cytoplasmic: 111443035, 111446306; aspartate aminotransferase, mitochondrial: 111437139, 111453864, 111454891.
L-Aspartate => Oxaloacetate. L-Aspartate + H2O + Oxygen <=> Oxaloacetate + Ammonia + Hydrogen peroxide (R00357, EC 1.4.3.16). Catalysed by L-aspartate oxidase: 111444709, 111462500.
L-Asparagine => L-Aspartate. L-Asparagine + H2O <=> L-Aspartate + Ammonia (R00485, EC 3.5.1.1). Catalysed by L-asparaginase / beta-aspartyl-peptidase: 111441019, 111446743.
L-Aspartate <=> L-Asparagine. ATP + L-Aspartate + L-Glutamine + H2O <=> AMP + Diphosphate + L-Asparagine + L-Glutamate (R00578, EC 6.3.5.4). Catalysed by asparagine synthase (glutamine-hydrolysing): 111448943, 111451773, 111453271, 111463170.
L-Aspartate => N6-(1,2-Dicarboxyethyl)-AMP. GTP + IMP + L-Aspartate <=> GDP + Orthophosphate + N6-(1,2-Dicarboxyethyl)-AMP (R01135, EC 6.3.4.4). Catalysed by adenylosuccinate synthase: 111432453, 111435468.
N6-(1,2-Dicarboxyethyl)-AMP => Fumarate. N6-(1,2-Dicarboxyethyl)-AMP <=> Fumarate + AMP (R01083, EC 4.3.2.2). Catalysed by adenylosuccinate lyase: 111447503, 111458510.
L-Aspartate => N-Carbamoyl-L-aspartate. Carbamoyl phosphate + L-Aspartate <=> Orthophosphate + N-Carbamoyl-L-aspartate (R01397, EC 2.1.3.2). Catalysed by aspartate carbamoyltransferase catalytic subunit: 111438632.
L-Aspartate => N-(L-Arginino)succinate. ATP + L-Citrulline + L-Aspartate <=> AMP + Diphosphate + N-(L-Arginino)succinate (R01954, EC 6.3.4.5). Catalysed by argininosuccinate synthase: 111429932, 111431281, 111441258, 111457148.
N-(L-Arginino)succinate => Fumarate. N-(L-Arginino)succinate <=> Fumarate + L-Arginine (R01086, EC 4.3.2.1). Catalysed by argininosuccinate lyase: 111443572, 111454486, 111462454.

Compounds on the reference map, across all species
Ammonia; Pyruvate; L-Glutamate; 2-Oxoglutarate; Oxaloacetate; L-Alanine; Succinate; L-Aspartate; L-Glutamine; Fumarate; L-Asparagine; Citrate; Carbamoyl phosphate; Succinate semialdehyde; 4-Aminobutanoate; D-Glucosamine 6-phosphate; D-Aspartate; N-Carbamoyl-L-aspartate; 2-Oxoglutaramate; N-Acetyl-L-aspartate; 2-Oxosuccinamate; 5-Phosphoribosylamine; N-(L-Arginino)succinate; N6-(1,2-Dicarboxyethyl)-AMP; (S)-1-Pyrroline-5-carboxylate; N-Acetylaspartylglutamate; beta-Citryl-L-glutamate; N-Acetylaspartylglutamylglutamate

Modules complete in this genome
GABA (gamma-Aminobutyrate) shunt (M00027)

Related pathways
Glycolysis / Gluconeogenesis; Citrate cycle (TCA cycle); Arginine biosynthesis; Purine metabolism; Pyrimidine metabolism; Glycine, serine and threonine metabolism; Monobactam biosynthesis; Lysine biosynthesis; Arginine and proline metabolism; Histidine metabolism; beta-Alanine metabolism; Cyanoamino acid metabolism; D-Amino acid metabolism; Glutathione metabolism; Amino sugar and nucleotide sugar metabolism; Pyruvate metabolism; Glyoxylate and dicarboxylate metabolism; Butanoate metabolism; C5-Branched dibasic acid metabolism; Nicotinate and nicotinamide metabolism; Pantothenate and CoA biosynthesis; Porphyrin metabolism; Nitrogen metabolism
